Organism: Stanieria cyanosphaera PCC 7437. Proteins placed by automatic annotation (unreviewed entries).

Sub-pathway: (S)-lactate from pyruvate
Step 1 of 1: L-lactate dehydrogenase (EC 1.1.1.27). Genes: ldh (Sta7437_4658, K9Y1B7)
  (S)-lactate + NAD(+) = pyruvate + NADH + H(+) [RHEA:23444]

Pathway: pyruvate fermentation to lactate (fermentation) in Stanieria cyanosphaera PCC 7437.
